Ascorbate and aldarate metabolism in unclassified Agathobaculum (metagenomic species pangenome msp_0650)
Subsystem of Gut microbiome atlas model msp_0650, a genome-scale metabolic model of unclassified Agathobaculum (metagenomic species pangenome msp_0650). It holds 4 reactions.
The model file names no subsystems; reactions are grouped by the subsystem or pathway that their identifiers have in BiGG, VMH, KEGG or MetaCyc, so a group may be only a fragment of its pathway.

- 5-Dehydro-4-deoxy-D-glucarate ⇌ Pyruvate + Tartronate semialdehyde in the cytosol. 5-Dehydro-4-deoxy-D-glucarate tartronate-semialdehyde-lyase (EC 4.1.2.20), no gene assigned.
- Pyruvate + Tartronate semialdehyde ⇌ 2-Dehydro-3-deoxy-D-glucarate in the cytosol. rxn02346 (EC 4.1.2.20), no gene assigned.
- 2 H2O + NAD + Glucurone → NADH + 3 H+ + D-Glucarate in the cytosol. D-Glucuronolactone:NAD+ oxidoreductase (EC 1.2.1.3), no gene assigned.
- H2O + L-Galactose 1-phosphate → Phosphate + H+ + L-Galactose in the cytosol. rxn07489 (EC 3.1.3.-), no gene assigned.